Organism: Fusarium oligoseptatum. Proteins placed by automatic annotation (unreviewed entries).

Other members. Genes: CEP52_000448 (A0A428UNU4)

Pathway: iron-sulfur cluster biosynthesis (cofactor biosynthesis) in Fusarium oligoseptatum.
